POLR2A: predicted functional interactions
Reactome functional interaction network. Organism: Homo sapiens.

POLR2A has a predicted functional interaction (classifier score) with CCAR2 (0.89), CDK2 (0.90), CDK8 (0.89), DIDO1 (0.90), DRAP1 (0.89), GTF2I (0.89), HIRA (0.94), HMGB1 (0.89), HOXA9 (0.91), HSF1 (0.90), HSPA1A (0.89), KAT2A (0.89), KAT2B (0.92), MED1 (0.88), MED10 (0.98), MED14 (0.96), MED15 (0.93), MED16 (0.96), MED17 (0.92), MED20 (0.96), MED21 (0.95), MED23 (0.96), MED24 (0.93), MED31 (0.96), MED4 (0.96), MED6 (0.95), MED8 (0.90), MTA2 (0.88), NSD1 (0.90), PARP1 (0.88), POLR1A (0.92), POLR1B (0.92), POLR1C (0.92), POLR1E (0.89), POLR2J2 (0.91), POLR2J3 (0.91), POLR3A (0.94), POTEF (0.91), RECQL5 (0.89), RUVBL2 (0.93), SETD2 (0.89), SETX (0.89), SMARCA2 (0.95), SMARCA4 (0.99), SMARCB1 (0.89), SMARCC2 (0.90), TADA2A (0.94), WDR82 (0.96), WWP2 (0.94), XRN2 (0.89), ZC3H4 (0.88).